Cell cycle organisation > mitosis and meiosis > sister chromatid separation > cohesin regulator complex > meiotic-specific Kleisin-type component SYN1
Oropetium thomaeum, MapMan bin assignment (PLAZA 5.0)

Identifier: 13.3.4.1.4
Parent bin: Cell cycle organisation > mitosis and meiosis > sister chromatid separation > cohesin regulator complex

Genes assigned to this bin (1):
- Ot_Chr5_g03757
